Thiamine Pyrophosphate Biosynthesis (PW491956)

Organism: Parasutterella excrementihominis YIT 11859
Category: Metabolic
Propagated by homology from PW002028

Description:
The biosynthesis of thiamin begins with a PRPP being degraded by reacting with a water molecule and an L-glutamine through a amidophosphoribosyl transferase resulting in the release of an L-glutamate, a diphosphate and a 5-phospho-beta-d-ribosylamine(PRA). The latter compound, PRA, is further degrade through a phosphoribosylamine glycine ligase by reacting with a glycine and an ATP. This reaction results in the release of a hydrogen ion, an ADP, a phosphate and a N1-(5-phospho-beta-d-ribosyl)glycinamide(GAR). GAR can be metabolized by two different phosphoribosylglycinamide formyltransferase. GAR reacts with a N10-formyl tetrahydrofolate, in this case 10-formyl-tetrahydrofolate mono-L-glutamate, through a phosphoribosylglycinamide formyltransferase 1 resulting in the release of a hydroge ion, a tetrahydrofolate and a N2-formyl-N1-(5-phospho-Beta-D-ribosyl)glycinamide(FGAR). On the other hand, GAR can react with a formate and an ATP molecule through a phosphoribosylglycinamide formyltransferase 2 resulting in a release of a ADP, a phosphate, a hydrogen ion and a FGAR. The FGAR compound gets degraded by interacting with a water molecule, an L-glutamine and an ATP molecule thorugh a phosphoribosylformylglycinamide synthase resulting in the release of a L-glutamate, a phosphate, an ADP molecule, a hydrogen ion and a 2-(formamido)-N1-(5-phopho-Beta-D-ribosyl)acetamidine (FGAM). This compound is further degraded by reacting with an ATP molecule through a phosphoribosylformylglycinamide cyclo-ligase resulting in the release of a phosphate, an ADP, a hydrogen ion and a 5-amino-1-(5-phospho-beta-d-ribosyl)imidazole (AIR). The AIR molecule is degraded by reacting with a S-adenosyl-L-methionine through a HMP-P synthase resulting in the release of 3 hydrogen ions, a carbon monoxide, a formate molecule, L-methionine, 5'-deoxyadenosine and 4- amino-2-methyl-5-phophomethylpyrimidine (HMP-P). This resulting compound is phosphorylated thorugh a ATP driven phosphohydroxymethylpyrimidine kinase resulting in the release of an ADP and 4-amino-2-methyl-5-diphosphomethylpyrimidine (HMP-PP). The resulting compound interacts with a thiazole tautomer and 2 hydrogen ion through a Thiamine phosphate synthase resulting in the release of a pyrophosphate, a carbon dioxide molecule and Thiamin phosphate. This compound is phosphorylated through an ATP driven thiamin monophosphate kinase resulting in a release of an ADP and a thiamin diphosphate.

Genes in the diagram:
glmS, HMPREF9439_00659, purN, HMPREF9439_00567, purM, hypA, thiE, thiL, purK

Compounds and other labels in the diagram:
10-formyl-tetrahydrofolate mono-L-glutamate; 2-((2R,5Z)-2-Carboxy-4-methylthiazol-5(2H)-ylidene)ethyl phosphate; 2-(Formamido)-N1-(5-phospho-D-ribosyl)acetamidine; 4-amino-2-methyl-5-diphosphomethylpyrimidine; 4-amino-2-methyl-5-phosphomethylpyrimidine; 5'-Deoxyadenosine; 5'-Phosphoribosyl-N-formylglycinamide; 5-Aminoimidazole ribonucleotide; 5-Phosphoribosylamine; Adenosine diphosphate; Adenosine triphosphate; Carbon dioxide; Carbon monoxide; D-Glutamine; Formic acid; Glycine; Hydrogen Ion; L-Glutamic acid; L-Glutamine; L-Methionine; N1-(5-phospho-β-D-ribosyl)glycinamide; NADH; NADPH; Phosphate; Phosphoribosyl pyrophosphate; Pyrophosphate; S-Adenosylmethionine; tetrahydropteroyl mono-L-glutamate; Thiamine monophosphate; Thiamine pyrophosphate; Water